CCNY
Organism: Homo sapiens
Modification: phosphorylation
Evidence: text mining, prediction, high-throughput screens or automatic expansion of pathway diagrams; not curated as such by hand; the effect may be indirect
Protein name: Cyclin-Y

Proteins and sites reported downstream:
1. GRIA1: Ser863 [REACH; PMID 26220330]